One subsystem of AGORA2 Lachnospiraceae nov ERR2230058, a genome-scale metabolic model of Lachnospiraceae nov ERR2230058, version 2.01: 9 reactions and 5 genes.
Reactions are grouped by the subsystem they have in other AGORA2 strains.

1. acetyl-CoA C-acyltransferase (butanoyl-CoA) (r), EC 2.3.1.16
   Acetyl-CoA + Butanoyl-CoA <-> 3-Oxohexanoyl-CoA + CoA  (cytoplasm)
   Genes: ERR2230058.contigs.RAST.CDS.2153 or ERR2230058.contigs.RAST.CDS.2153

2. acetyl-CoA C-acyltransferase (hexanoyl-CoA) (r), EC 2.3.1.16
   Acetyl-CoA + Hexanoyl-CoA (n-C6:0CoA) <-> 3-Oxooctanoyl-CoA + CoA  (cytoplasm)
   Genes: ERR2230058.contigs.RAST.CDS.2153

3. acetyl-CoA C-acyltransferase (octanoyl-CoA) (r), EC 2.3.1.16
   Acetyl-CoA + Octanoyl-CoA (n-C8:0CoA) <-> 3-Oxodecanoyl-CoA + CoA  (cytoplasm)
   Genes: ERR2230058.contigs.RAST.CDS.2153

4. acetyl-CoA C-acyltransferase (decanoyl-CoA) (r), EC 2.3.1.16
   Acetyl-CoA + Decanoyl-CoA (n-C10:0CoA) <-> 3-Oxododecanoyl-CoA + CoA  (cytoplasm)
   Genes: ERR2230058.contigs.RAST.CDS.2153

5. acetyl-CoA C-acyltransferase (dodecanoyl-CoA) (r), EC 2.3.1.16
   Acetyl-CoA + Dodecanoyl-CoA (n-C12:0CoA) <-> 3-Oxotetradecanoyl-CoA + CoA  (cytoplasm)
   Genes: ERR2230058.contigs.RAST.CDS.2153

6. acetyl-CoA C-acyltransferase (tetradecanoyl-CoA) (r), EC 2.3.1.16
   Acetyl-CoA + Tetradecanoyl-CoA (n-C14:0CoA) <-> 3-oxopalmitoyl-CoA(4-) + CoA  (cytoplasm)
   Genes: ERR2230058.contigs.RAST.CDS.2153

7. Acetyl Coenzyme A Carboxylase, EC 6.4.1.2
   Acetyl-CoA + ATP + Bicarbonate -> ADP + H+ + Malonyl-CoA + phosphate  (cytoplasm)
   Genes: ERR2230058.contigs.RAST.CDS.2441

8. Malonyl Coenzyme A-Acp Transacylase, EC 2.3.1.85
   acyl carrier protein + Malonyl-CoA <-> CoA + Malonyl-[acyl-carrier protein]  (cytoplasm)
   Genes: ERR2230058.contigs.RAST.CDS.406

9. Acetyl Coenzyme A Acp Transacylase, EC 2.3.1.38
   acyl carrier protein + Acetyl-CoA <-> Acetyl-ACP + CoA  (cytoplasm)
   Genes: ERR2230058.contigs.RAST.CDS.408 and ERR2230058.contigs.RAST.CDS.403

Genes: ERR2230058.contigs.RAST.CDS.2153, ERR2230058.contigs.RAST.CDS.2441, ERR2230058.contigs.RAST.CDS.408, ERR2230058.contigs.RAST.CDS.403, ERR2230058.contigs.RAST.CDS.406

Subsystem: Fatty acid oxidation